Organism: Cucumis sativus L.
Source: MapMan bin assignment (PLAZA 5.0)

Genes assigned to this bin (1):
- CsaV3_4G028230

MapMan bin: Protein translocation > endoplasmic reticulum > GET post-translational insertion system > GET4-GET5 scaffold subcomplex > component SGT2
Identifier: 23.3.2.3.2
Parent bin: Protein translocation > endoplasmic reticulum > GET post-translational insertion system > GET4-GET5 scaffold subcomplex
